Cell wall organisation > hemicellulose > arabinogalactan > biosynthesis > beta-1,3-galactosyltransferase
Zostera marina, MapMan bin assignment (PLAZA 5.0)

Identifier: 21.2.5.1.1
Parent bin: Cell wall organisation > hemicellulose > arabinogalactan > biosynthesis

Genes assigned to this bin (14):
Zosma01g02840, Zosma01g19510, Zosma01g22460, Zosma02g04310, Zosma02g16970, Zosma05g06360, Zosma06g13780, Zosma06g13800, Zosma06g13860, Zosma06g20880, Zosma07g03730, Zosma07g03740, Zosma07g03770, Zosma07g03870
